# Protein modification > phosphorylation > TKL protein kinase superfamily > RLCK-IX receptor-like protein kinase families

Organism: Aegilops tauschii
Source: MapMan bin assignment (PLAZA 5.0)

Protein modification > phosphorylation > TKL protein kinase superfamily > RLCK-IX receptor-like protein kinase families > receptor-like protein kinase (RLCK-IXa) (3):
- AET3Gv21024200
- AET1Gv20576900
- AET3Gv20982500

Protein modification > phosphorylation > TKL protein kinase superfamily > RLCK-IX receptor-like protein kinase families > receptor-like protein kinase (RLCK-IXb) (14):
- AET0Gv20120400
- AET1Gv20528900
- AET2Gv20146800
- AET3Gv20517400
- AET4Gv20005900
- AET4Gv20852100
- AET6Gv20320200
- AET6Gv20461600
- AET6Gv20638600
- AET6Gv20859400
- AET7Gv20220200
- AET7Gv20220700
- AET7Gv20390000
- AET7Gv20891900

Identifier: 18.4.1.39
Parent bin: Protein modification > phosphorylation > TKL protein kinase superfamily
Child terms with annotated genes: Protein modification > phosphorylation > TKL protein kinase superfamily > RLCK-IX receptor-like protein kinase families > receptor-like protein kinase (RLCK-IXa) (3); Protein modification > phosphorylation > TKL protein kinase superfamily > RLCK-IX receptor-like protein kinase families > receptor-like protein kinase (RLCK-IXb) (14)
